AGORA2 Enterococcus gallinarum ERR2221329: Histidine metabolism
Organism: Enterococcus gallinarum ERR2221329
4 reactions and 5 genes.

- L-histidine → Ammonium + Urocanate in the cytosol. Histidase (EC 4.3.1.3), encoded by ERR2221329.contigs.RAST.CDS.2652.
- H2O + Urocanate → 4-Imidazolone-5-propanoate in the cytosol. Urocanase (EC 4.2.1.49), encoded by ERR2221329.contigs.RAST.CDS.2644.
- 4-Imidazolone-5-propanoate + H2O → N-Formimidoyl-L-glutamate + H+ in the cytosol. Imidazolonepropionase (EC 3.5.2.7), encoded by ERR2221329.contigs.RAST.CDS.2645.
- H2O + L-Histidinol phosphate → L-Histidinol + phosphate in the cytosol. histidinol-phosphatase (EC 3.1.3.15), encoded by ERR2221329.contigs.RAST.CDS.148 or ERR2221329.contigs.RAST.CDS.532.

Genes: ERR2221329.contigs.RAST.CDS.2652, ERR2221329.contigs.RAST.CDS.148, ERR2221329.contigs.RAST.CDS.532, ERR2221329.contigs.RAST.CDS.2645, ERR2221329.contigs.RAST.CDS.2644